Organism: Drosophila busckii. Proteins placed by automatic annotation (unreviewed entries).

Sub-pathway: 5-amino-1-(5-phospho-D-ribosyl)imidazole from N(2)-formyl-N(1)-(5-phospho-D-ribosyl)glycinamide
Step 2 of 2: phosphoribosylformylglycinamidine cyclo-ligase (EC 6.3.3.1); phosphoribosylamine--glycine ligase (EC 6.3.4.13); phosphoribosylglycinamide formyltransferase 1 (EC 2.1.2.2). Genes: Dbus_chr2Lg2504 (A0A0M3QUD0), Dbus_chr2Lg140 (A0A0M4EDP3)
  2-formamido-N(1)-(5-O-phospho-beta-D-ribosyl)acetamidine + ATP = 5-amino-1-(5-phospho-beta-D-ribosyl)imidazole + ADP + phosphate + H(+) [RHEA:23032]
  5-phospho-beta-D-ribosylamine + glycine + ATP = N(1)-(5-phospho-beta-D-ribosyl)glycinamide + ADP + phosphate + H(+) [RHEA:17453]
  N(1)-(5-phospho-beta-D-ribosyl)glycinamide + (6R)-10-formyltetrahydrofolate = N(2)-formyl-N(1)-(5-phospho-beta-D-ribosyl)glycinamide + (6S)-5,6,7,8-tetrahydrofolate + H(+) [RHEA:15053]

Sub-pathway: 5-amino-1-(5-phospho-D-ribosyl)imidazole-4-carboxamide from 5-amino-1-(5-phospho-D-ribosyl)imidazole-4-carboxylate
Step 2 of 2: adenylosuccinate lyase (EC 4.3.2.2). Genes: Dbus_chr3Lg2377 (A0A0M5J4C2)
  N(6)-(1,2-dicarboxyethyl)-AMP = fumarate + AMP [RHEA:16853]
  (2S)-2-[5-amino-1-(5-phospho-beta-D-ribosyl)imidazole-4-carboxamido]succinate = 5-amino-1-(5-phospho-beta-D-ribosyl)imidazole-4-carboxamide + fumarate [RHEA:23920]
Step 2 of 2: adenylosuccinate lyase (EC 4.3.2.2). Genes: Dbus_chr2Rg85 (A0A0M5J4D6)
  (2S)-2-[5-amino-1-(5-phospho-beta-D-ribosyl)imidazole-4-carboxamido]succinate = 5-amino-1-(5-phospho-beta-D-ribosyl)imidazole-4-carboxamide + fumarate [RHEA:23920]
  N(6)-(1,2-dicarboxyethyl)-AMP = fumarate + AMP [RHEA:16853]

Sub-pathway: IMP from 5-formamido-1-(5-phospho-D-ribosyl)imidazole-4-carboxamide
Step 1 of 1: IMP cyclohydrolase (EC 3.5.4.10); phosphoribosylaminoimidazolecarboxamide formyltransferase (EC 2.1.2.3). Genes: Dbus_chr3Rg1535 (A0A0M4EQV3)
  IMP + H2O = 5-formamido-1-(5-phospho-D-ribosyl)imidazole-4-carboxamide [RHEA:18445]
  (6R)-10-formyltetrahydrofolate + 5-amino-1-(5-phospho-beta-D-ribosyl)imidazole-4-carboxamide = 5-formamido-1-(5-phospho-D-ribosyl)imidazole-4-carboxamide + (6S)-5,6,7,8-tetrahydrofolate [RHEA:22192]
  10-formyldihydrofolate + 5-amino-1-(5-phospho-beta-D-ribosyl)imidazole-4-carboxamide = 5-formamido-1-(5-phospho-D-ribosyl)imidazole-4-carboxamide + 7,8-dihydrofolate [RHEA:59144]

Sub-pathway: N(1)-(5-phospho-D-ribosyl)glycinamide from 5-phospho-alpha-D-ribose 1-diphosphate
Step 1 of 2: amidophosphoribosyltransferase (EC 2.4.2.14). Genes: Dbus_chr3Lg915 (A0A0M3QW92), Dbus_chr3Rg2613 (A0A0M3QYL0)
  5-phospho-beta-D-ribosylamine + L-glutamate + diphosphate = 5-phospho-alpha-D-ribose 1-diphosphate + L-glutamine + H2O [RHEA:14905]

Not placed at a step:
Other members. Genes: Dbus_chr2Lg255 (A0A0M4ENV9), Dbus_chrXg851 (A0A0M4F9P8)

Pathway: IMP biosynthesis via de novo pathway (purine metabolism) in Drosophila busckii.
